IgSF CAM signaling - Saccharomyces cerevisiae (budding yeast)
KEGG pathway sce04517
Organism: Saccharomyces cerevisiae (budding yeast) (Eukaryotes > Fungi > Ascomycetes > Saccharomycetes)

Interactions and regulation (reference wiring, genes placed by orthology):
* Key: -> activation, -| inhibition, => induced expression, =| repressed expression, --- binding, -+- dissociation, ..> indirect effect, -/- lost interaction, ... state change.
* STE20 -> CDC42
* LAS17 -> ARC15 group (ARC15, ARC19, ARC18, ARC40, ARP3, ARP2, ARC35) (indirect effect)
* PKC1 -> HOG1; FUS3/KSS1 (indirect effect)

Genes:
* FUS3 (YBL016W): mitogen-activated serine/threonine-protein kinase FUS3 [K04371; EC 2.7.11.24]
* PKC1 (YBL105C): protein kinase C [K02677; EC 2.7.11.13]
* ARC40 (YBR234C): Arc40p [K05757]
* ARP2 (YDL029W): actin-related protein 2 [K17260]
* DYN2 (YDR424C): dynein light chain [K10418]
* PKH3 (YDR466W): protein kinase PKH3 [K06276; EC 2.7.11.1]
* PKH1 (YDR490C): serine/threonine protein kinase PKH1 [K06276; EC 2.7.11.1]
* TUB2 (YFL037W): beta-tubulin [K07375]
* KSS1 (YGR040W): mitogen-activated serine/threonine-protein kinase KSS1 [K04371; EC 2.7.11.24]
* RSR1 (YGR152C): Ras family GTPase RSR1 [K07836]
* STE20 (YHL007C): mitogen-activated protein kinase kinase kinase kinase STE20 [K04409; EC 2.7.11.1]
* MYO1 (YHR023W): myosin 1 [K10352]
* ARC15 (YIL062C): Arc15p [K05754]
* ARP3 (YJR065C): actin-related protein 3 [K18584]
* ARC19 (YKL013C): Arc19p [K05755]
* HOG1 (YLR113W): mitogen-activated protein kinase HOG1 [K04441; EC 2.7.11.24]
* CDC42 (YLR229C): Rho family GTPase CDC42 [K04393]
* ARC18 (YLR370C): Arc18p [K05756]
* TUB1 (YML085C): alpha-tubulin TUB1 [K07374]
* TUB3 (YML124C): alpha-tubulin TUB3 [K07374]
* ARC35 (YNR035C): Arc35p [K05758]
* PKH2 (YOL100W): serine/threonine protein kinase PKH2 [K06276; EC 2.7.11.1]
* ARF3 (YOR094W): Arf family GTPase ARF3 [K07941]
* LAS17 (YOR181W): actin-binding protein LAS17 [K23612]
* RHO1 (YPR165W): Rho family GTPase RHO1 [K04513]
